Complex: Predicted complex NDUFB8-NDUFS5-UQCRQ
Organism: Homo sapiens
Complex Portal accession: CPX-13644

Components:
1. UQCRQ (Cytochrome b-c1 complex subunit 8, UniProt O14949)
2. NDUFS5 (NADH dehydrogenase [ubiquinone] iron-sulfur protein 5, UniProt O43920)
3. NDUFB8 (NADH dehydrogenase [ubiquinone] 1 beta subcomplex subunit 8, mitochondrial, UniProt O95169)

hu.MAP: huMAP3_07069.1
Evidence: machine learning method evidence used in automatic assertion (ECO:0008004)